Organism: Liquorilactobacillus capillatus DSM 19910. Proteins placed by automatic annotation (unreviewed entries).

Sub-pathway: AMP from ADP
Step 1 of 1: adenylate kinase (EC 2.7.4.3). Genes: adk (FC81_GL000088, A0A0R1LXD0)
  AMP + ATP = 2 ADP [RHEA:12973]

Sub-pathway: AMP from adenine
Step 1 of 1: adenine phosphoribosyltransferase (EC 2.4.2.7). Genes: apt (FC81_GL000230, A0A0R1MFW5)
  AMP + diphosphate = 5-phospho-alpha-D-ribose 1-diphosphate + adenine [RHEA:16609]

Pathway: AMP biosynthesis via salvage pathway (purine metabolism) in Liquorilactobacillus capillatus DSM 19910.
